A KEGG organism pathway
Organism: Microcystis viridis (Prokaryotes > Bacteria > Cyanobacteriota > Microcystis)
Derived from the reference map by orthology, which does not show that the pathway is active here.

Reaction sequence 1
(1) L-Glutamate => N-Acetyl-L-glutamate. Acetyl-CoA + L-Glutamate <=> CoA + N-Acetyl-L-glutamate (R00259, EC 2.3.1.1). Catalysed by glutamate N-acetyltransferase / amino-acid N-acetyltransferase: myaer102_26130.
(2) N-Acetyl-L-glutamate => N-Acetyl-L-glutamate 5-phosphate. ATP + N-Acetyl-L-glutamate <=> ADP + N-Acetyl-L-glutamate 5-phosphate (R02649, EC 2.7.2.8). Catalysed by acetylglutamate kinase: argB (myaer102_01430).
(3) N-Acetyl-L-glutamate 5-phosphate => N-Acetyl-L-glutamate 5-semialdehyde. N-Acetyl-L-glutamate 5-semialdehyde + Orthophosphate + NADP+ <=> N-Acetyl-L-glutamate 5-phosphate + NADPH + H+ (R03443, EC 1.2.1.38). Catalysed by N-acetyl-gamma-glutamyl-phosphate reductase: argC (myaer102_52690).
(4) N-Acetyl-L-glutamate 5-semialdehyde => N-Acetylornithine. N-Acetylornithine + 2-Oxoglutarate <=> N-Acetyl-L-glutamate 5-semialdehyde + L-Glutamate (R02283, EC 2.6.1.11). Catalysed by acetylornithine/N-succinyldiaminopimelate aminotransferase: argD_2 (myaer102_49350).
(5) N-Acetylornithine <=> L-Ornithine. N-Acetylornithine + L-Glutamate <=> L-Ornithine + N-Acetyl-L-glutamate (R02282, EC 2.3.1.35). Catalysed by glutamate N-acetyltransferase / amino-acid N-acetyltransferase: myaer102_26130.

Reaction sequence 2
(1) Ammonia => L-Glutamine. ATP + L-Glutamate + Ammonia <=> ADP + Orthophosphate + L-Glutamine (R00253, EC 6.3.1.2). Catalysed by glutamine synthetase: glnN (myaer102_43480), glnA (myaer102_52460).
(2) L-Glutamine => Carbamoyl phosphate. 2 ATP + L-Glutamine + HCO3- + H2O <=> 2 ADP + Orthophosphate + L-Glutamate + Carbamoyl phosphate (R00575, EC 6.3.5.5). Catalysed by carbamoyl-phosphate synthase large subunit: pyrA (myaer102_23640); carbamoyl-phosphate synthase small subunit: myaer102_04630.
(3) Carbamoyl phosphate => L-Citrulline. Carbamoyl phosphate + L-Ornithine <=> Orthophosphate + L-Citrulline (R01398, EC 2.1.3.3). Catalysed by ornithine carbamoyltransferase: argF (myaer102_26670).
(4) L-Citrulline => N-(L-Arginino)succinate. ATP + L-Citrulline + L-Aspartate <=> AMP + Diphosphate + N-(L-Arginino)succinate (R01954, EC 6.3.4.5). Catalysed by argininosuccinate synthase: argG (myaer102_37200).
(5) N-(L-Arginino)succinate => L-Arginine. N-(L-Arginino)succinate <=> Fumarate + L-Arginine (R01086, EC 4.3.2.1). Catalysed by argininosuccinate lyase: argH (myaer102_53020).
(6) L-Arginine => CO2 + Ammonia. L-Arginine + 2 H2O <=> L-Ornithine + CO2 + 2 Ammonia (R13308, EC 3.5.3.27). Catalysed by arginine dihydrolase / ornithine cyclodeaminase: myaer102_14930.

Further reactions
- L-Glutamate <=> Ammonia. L-Glutamate + NADP+ + H2O <=> 2-Oxoglutarate + Ammonia + NADPH + H+ (R00248, EC 1.4.1.4). Catalysed by glutamate dehydrogenase (NADP+): gdhA (myaer102_42740).
- L-Glutamine => Ammonia. L-Glutamine + H2O <=> L-Glutamate + Ammonia (R00256, EC 3.5.1.2). Catalysed by glutaminase: myaer102_32450, myaer102_12590; phosphoribosylformylglycinamidine synthase subunit PurQ / glutaminase: purL_1 (myaer102_29730).
- Urea => Ammonia + HCO3-. Urea + 2 H2O <=> HCO3- + 2 Ammonia (R13420, EC 3.5.1.5). Catalysed by urease subunit alpha: ureC (myaer102_33480); urease subunit beta: ureB (myaer102_19200); urease subunit gamma: ureA (myaer102_19190).
- 2-Oxoglutarate => L-Glutamate. L-Aspartate + 2-Oxoglutarate <=> Oxaloacetate + L-Glutamate (R00355, EC 2.6.1.1). Catalysed by aspartate aminotransferase: aspC_2 (myaer102_10540).

This pathway is Arginine biosynthesis - Microcystis viridis.
KEGG pathway mvz00220
Class: Metabolism > Amino acid metabolism

Modules complete in this genome
- Ornithine biosynthesis, glutamate => ornithine (M00028)
- Arginine biosynthesis, ornithine => arginine (M00844)
- Ornithine-ammonia cycle (M00978)
